chondroitin sulfate biosynthesis

Organism: Homo sapiens
Source: HumanCyc (gene list; steps from MetaCyc)
The source copy stores no step order; order and directions below are inferred from shared metabolites.

Identifier: PWY-6567
Pathway class: Glycosaminoglycan Biosynthesis
Part of: superpathway of chondroitin sulfate biosynthesis
Expected taxonomic range: Metazoa
References: PMID 10956661, 9714738, 10781601, 12080076, 10781596, 10187838, 11572857, 12512856, 12213784, 9883891, 10722746

Summary (from the reference record of this pathway):
General Background

Chondroitin sulfate is a sulfated glycosaminoglycan composed of alternating units of sulfated N-acetyl-β-D-galactosamine and β-D-glucuronate residues. The N-acetyl-β-D-galactosamine residues are substituted to varying degrees with sulfate linked to 4- and/or 6-hydroxyl positions, forming N-acetyl-β-D-galactosamine 4-sulfate, N-acetyl-D-galactosamine 6-O-sulfate or N-acetyl-D-galactosamine 4,6-bissulfate, and to a lesser extent the uronic acid residues may be substituted with sulfate at the 2-hydroxyl position forming 2-O-sulfo-β-D-glucuronate. The uronic acid residues may also be substituted with sulfate at the 3-hydroxyl positions, although this substitution is quite rare.

The following names have been used to define different sulfation states:

Chondroitin sulfate A contains β-D-glucuronate and N-acetyl-β-D-galactosamine 4-sulfate

Chondroitin sulfate C contains β-D-glucuronate and N-acetyl-D-galactosamine 6-O-sulfate

Chondroitin sulfate D contains 2-O-sulfo-β-D-glucuronate and N-acetyl-D-galactosamine 6-O-sulfate

Chondroitin sulfate E contains β-D-glucuronate and N-acetyl-D-galactosamine 4,6-bissulfate

The term "chondroitin sulfate B" has been used in the past to refer to dermatan sulfate, but is not used any more.

The chondroitin chains vary in size up to a hundred or more disaccharide repeating units. They are usually found attached to assorted core proteins as part of a proteoglycan complex. Chondroitin sulfate is a major component of connective tissue matrix (such as skin and cartilage), but is also found on cell surface and basement membranes and in intracellular granules of certain cells. Functions in matrix locations are mainly structural, while functions in membranes are mainly as receptors.

Chondroitin sulfate chains are synthesized in situ on the protein chain. They are attached to the core protein via a specific tetrasaccharide known as the "glycoaminoglycan-protein linkage region", which is formed by sequential stepwise additions of the sugar residues to specific core proteins. The synthesis of the linkage region is described in glycoaminoglycan-protein linkage region biosynthesis, and the polymerization of the chondroitin chain is described in chondroitin biosynthesis.

About This Pathway

This pathway describes the later modifications of the chondroitin chain. These modifications include the sulfation of the β-D-glucuronate and N-acetyl-β-D-galactosamine residues at different positions by a number of sulfotransferases with strict specificities.

The sulfation of N-acetyl-β-D-galactosamine at the 4-hydroxyl position is catalyzed by three enzymes encoded by the CHST11, CHST12 and CHST13 genes [PMID 10722746, 10781601, 12080076]. The sulfation of N-acetyl-β-D-galactosamine at the 6-hydroxyl position is catalyzed by enzymes encoded by the CHST3 and CHST7 genes [PMID 9883891, 9714738, 10781596, 10956661]. Another enzyme, encoded by CHST15, catalyzes the sulfation at the C6 position of residues already sulfated at the C4 position [PMID 11572857].

The C2 position of β-D-glucuronate residues is also often sulfated in a reaction catalyzed by uronyl 2-sulfotransferase, encoded by the UST gene [PMID 10187838].

Reaction steps:
1. chondroitin-[core protein] + 3'-phosphoadenylyl-sulfate => a [chondroitin-sulfate] containing 4-O-sulfo-N-acetylgalactosamine + adenosine 3',5'-bisphosphate + H+ (EC 2.8.2.5; CHONDROITIN-4-SULFOTRANSFERASE-RXN)
   enzyme: [chondroitin]-N-acetylgalactosamine 4-O-sulfotransferase, encoded by CHST13, CHST12; located in Golgi membrane
   enzyme: [chondroitin]-N-acetylgalactosamine 4-O-sulfotransferase, encoded by CHST11
2. a [chondroitin-sulfate] containing 4-O-sulfo-N-acetylgalactosamine + 3'-phosphoadenylyl-sulfate <=> a [chondroitin-sulfate] containing 4,6-di-O-sulfo-N-acetyl-D-galactosamine + adenosine 3',5'-bisphosphate + H+ (EC 2.8.2.33; RXN-7954)
   enzyme: [chondroitin]-N-acetylgalactosamine 4-sulfate 6-O-sulfotransferase, encoded by CHST15
3. 3'-phosphoadenylyl-sulfate + chondroitin-[core protein] => adenosine 3',5'-bisphosphate + a [chondroitin-sulfate] containing 6-O-sulfo-N-acetylgalactosamine + H+ (EC 2.8.2.17; CHONDROITIN-6-SULFOTRANSFERASE-RXN)
   enzyme: [chondroitin]-N-acetylgalactosamine 6-O-sulfotransferase, encoded by CHST7
   enzyme: [chondroitin]-N-acetylgalactosamine 6-O-sulfotransferase, encoded by CHST3; located in Golgi membrane
   enzyme: chondroitin 6-sulfotransferase, encoded by CHST1; located in membrane
4. chondroitin-[core protein] + 3'-phosphoadenylyl-sulfate => a 2-O-sulfo-β-D-glucuronate in chondroitin-[core protein] + adenosine 3',5'-bisphosphate + H+ (EC 2.8.2.-; RXN-11560)
   enzyme: [chondroitin sulfate]-D-glucuronyl 2-Osulfotransferase, encoded by UST

Genes (8): CHST13, CHST11, CHST12, CHST15, CHST7, CHST3, CHST1, UST
